Tetrahydrofolate biosynthesis in Sphingomonas alpina

Class: Cofactor biosynthesis. Proteins placed by automatic annotation (unreviewed entries).

Sub-pathway: 5,6,7,8-tetrahydrofolate from 7,8-dihydrofolate
Step 1 of 1: dihydrofolate reductase (EC 1.5.1.3). Genes: H3Z74_15440 (A0A7H0LEQ3)
  (6S)-5,6,7,8-tetrahydrofolate + NADP(+) = 7,8-dihydrofolate + NADPH + H(+) [RHEA:15009]

Not placed at a step:
Other members. Genes: folK (H3Z74_19795, A0A7H0LR28)
